Amino acids and related molecules in Natribacillus halophilus DSM 21771
Subsystem of EMBL GEMs Natribacillus halophilus DSM 21771, a genome-scale metabolic model of Natribacillus halophilus DSM 21771. It holds 21 reactions and 18 genes.
The model file names no subsystems; reactions are grouped by the subsystem or pathway that their identifiers have in BiGG, VMH, KEGG or MetaCyc, so a group may be only a fragment of its pathway.

reaction | equation | compartment | EC | gene rule | PMID
ACODA_1: Acetylornithine deacetylase | N2-Acetyl-L-ornithine + H2O => Acetate + L Ornithine | cytosol | 3.5.1.14, 3.5.1.16 | WP_090397591.1 | -
ADPDA: N6 acetyl LL 2 6 diaminoheptanedioate amidohydrolase | H2O + N6 Acetyl LL 2 6 diaminopimelate <=> LL-2,6-Diaminoheptanedioate + Acetate | cytosol | - | WP_090397172.1 | -
OCBT_1: Ornithine carbamoyltransferase | Carbamoyl phosphate + L Ornithine <=> L-Citrulline + H+ + Phosphate | cytosol | 2.1.3.3 | WP_090396560.1 | -
ORNTA_1: Ornithine transaminase | 2-Oxoglutarate + L Ornithine => L-Glutamate + L-Glutamate 5-semialdehyde | cytosol | 2.6.1.13 | WP_090395776.1 | -
APTA1i: Acetyl L L diaminopimelate aminotransferase | L-Glutamate + N Acetyl L 2 amino 6 oxopimelate => 2-Oxoglutarate + N6 Acetyl LL 2 6 diaminopimelate | cytosol | - | WP_090395522.1 | -
HSTPTr: Histidinol phosphate transaminase | L-Glutamate + 3-(Imidazol-4-yl)-2-oxopropyl phosphate => 2-Oxoglutarate + H+ + L-Histidinol phosphate | cytosol | 2.6.1.9 | WP_090395916.1 | -
ORNTAC_1: Ornithine transacetylase | N2-Acetyl-L-ornithine + L-Glutamate <=> N-Acetyl-L-glutamate + L Ornithine | cytosol | 2.3.1.35 | WP_090396568.1 | -
APATi: Tetrahydrodipicolinate acetyltransferase | Acetyl-CoA + H2O + 2,3,4,5-Tetrahydrodipicolinate => CoA + N Acetyl L 2 amino 6 oxopimelate | cytosol | 2.3.1.-, 2.3.1.89 | WP_090397170.1 | -
ARGN_1: Arginase | L-Arginine + H2O => Urea + L Ornithine | cytosol | 3.5.3.1 | WP_090395778.1 | -
DHAD3: Dihydroxy acid dehydratase  2 3 dihydroxy 3 methylpentanoate | (R)-2,3-Dihydroxy-3-methylpentanoate => H2O + R 2 Oxo 3 methylpentanoate | cytosol | - | - | -
ILEDHr: Isoleucine dehydrogenase | H2O + L-Isoleucine + NAD+ <=> H+ + NADH + Ammonium + R 2 Oxo 3 methylpentanoate | cytosol | 1.4.1.20, 1.4.1.9 | WP_090395722.1 | -
GGTAe2: Gamma glutamyltransferase | Reduced glutathione + H2O <=> Cys-Gly + L-Glutamate | extracellular space | 3.4.19, 3.4.19.13 | WP_090396749.1 | -
HIBD: 3 hydroxyisobutyrate dehydrogenase | NAD+ + 3-Hydroxy-2-methylpropanoate => H+ + NADH + 2R 2 Methyl 3 oxopropanoate | cytosol | - | - | -
IG3PS_1: Imidazole glycerol 3 phosphate synthase | L-Glutamine + 5-[(5-phospho-1-deoxyribulos-1-ylamino)methylideneamino]-1-(5-phosphoribosyl)imidazole-4-carboxamide => 5-Amino-1-(5-Phospho-D-ribosyl)imidazole-4-carboxamide + D-erythro-1-(Imidazol-4-yl)glycerol 3-phosphate + L-Glutamate + 2 H+ | cytosol | 2.4.2.-, 4.1.3.-, 4.3.2. | WP_090396093.1 | -
IZPN_1: Imidazolonepropionase | H2O + 4-Imidazolone-5-propanoate => N-Formimidoyl-L-glutamate | cytosol | 3.5.2, 3.5.2.7 | WP_090398641.1 | -
FGLU_1: Formimidoylglutamase | H2O + N-Formimidoyl-L-glutamate => L-Glutamate + Formamide | cytosol | 3.5.3.8 | WP_090398812.1 | -
MMSDHir: Methylmalonate semialdehyde dehydrogenase  acylating | CoA + NAD+ + S Methylmalonate semialdehyde => CO2 + NADH + Propanoyl-CoA | cytosol | - | WP_090399883.1 | -
PRAMPC_1: Phosphoribosyl AMP cyclohydrolase | H+ + H2O + 1-(5-Phosphoribosyl)-AMP => 1-(5-Phosphoribosyl)-5-[(5-phosphoribosylamino)methylideneamino]imidazole-4-carboxamide | cytosol | 3.5.4.19 | WP_090396389.1 | -
SHSL3: O succinylhomoserine lyase  methanethiol | O-Succinyl-L-homoserine + Methanethiol => H+ + L-Methionine + Succinate | cytosol | 4.2.99.9 | WP_090395664.1 | -
METSR_S2: L methionine S oxide reductase  H2O2 | Hydrogen peroxide + L-Methionine => H2O + L Methionine S oxide | cytosol | - | WP_090398255.1 | -
METSR_S1: L methionine S oxide reductase  trdrd | Reduced thioredoxin + L Methionine S oxide => H2O + L-Methionine + Oxidized thioredoxin | cytosol | 1.8.4.13, 1.8.4.14 | WP_090398255.1 | -

Genes: WP_090397591.1, WP_090397172.1, WP_090397170.1, WP_090395522.1, WP_090395778.1, WP_090398812.1, WP_090396749.1, WP_090395916.1, WP_090396093.1, WP_090395722.1, WP_090398641.1, WP_090398255.1, WP_090399883.1, WP_090396560.1, WP_090395776.1, WP_090396568.1, WP_090396389.1, WP_090395664.1